A KEGG organism pathway
Organism: Capricornis sumatraensis (Sumatran serow) (Eukaryotes > Animals > Mammals > Artiodactyla)
The steps and any description are KEGG's general ones. This genome's genes are matched to them by orthology.

[Interactions and regulation (reference wiring, genes placed by orthology)]
  Key: -> activation, -| inhibition, => induced expression, =| repressed expression, --- binding, -+- dissociation, ..> indirect effect, -/- lost interaction, ... state change.
  Calcium cation -> PRKCA/PRKCB/PRKCG
  Acetylcholine -> CHRM2; CHRM4; 138095305 [CHRNA7]; CHRM1/CHRM3/CHRM5; CHRM5; CHRM3; CHRM1; CHRNA4 group (CHRNA4, CHRNB2, CHRNA3, CHRNB4, CHRNA6, 138095305 [CHRNA7])
  CHRM2 -> GNAI3 group (GNAI3, GNAI1, GNAI2, GNAO1, GNB1, GNB2, GNB5, GNG3, GNG4, GNG5, GNG7, GNG8, GNG10, GNG11, GNG12, GNG14, GNG13, GNGT1, GNGT2)
  GNAI3 group -| CACNA1A/CACNA1B
  CHRM4 -> GNAI3 group
  CHRM1 -> GNAQ/GNA11
  GNAQ/GNA11 -> PLCB2 group (PLCB2, PLCB3, PLCB1, PLCB4)
  PLCB2 group -> D-myo-Inositol 1,4,5-trisphosphate; Diacylglycerol
  Diacylglycerol -> PRKCA/PRKCB/PRKCG
  D-myo-Inositol 1,4,5-trisphosphate -> ITPR1/ITPR2/ITPR3
  CHRM3 -> GNAQ/GNA11
  CHRM5 -> GNAQ/GNA11
  GNAI3 group -> KCNJ3/KCNJ6; PIK3CG/PIK3R5/PIK3R6
  GNAI3 group -| ADCY1 group (ADCY1, ADCY2, ADCY3, ADCY4, ADCY5, ADCY6, ADCY7, ADCY8, ADCY9)
  PIK3CG/PIK3R5/PIK3R6 -> HRAS/KRAS/NRAS (indirect effect)
  HRAS/KRAS/NRAS -> MAP2K1 (indirect effect)
  MAP2K1 -> MAPK3/MAPK1 (phosphorylation)
  MAPK3/MAPK1 -> FOS
  ADCY1 group -> 3',5'-Cyclic AMP
  3',5'-Cyclic AMP -> PRKACB/PRKACA
  PRKACB/PRKACA -> Sodium cation/Calcium cation
  PRKACB/PRKACA -> ADCY1 group
  PRKACB/PRKACA -> MAPK3/MAPK1 (indirect effect)
  Sodium cation/Calcium cation -> CAMK2B group (CAMK2B, CAMK2D, CAMK2A, CAMK2G, CAMK4); FYN/138088978 [FYN]
  FYN/138088978 [FYN] -> PIK3CB group (PIK3CB, PIK3CA, PIK3CD, PIK3R3, PIK3R2, PIK3R1)
  PIK3CB group -> AKT3/AKT1/AKT2 (phosphorylation)
  AKT3/AKT1/AKT2 -> BCL2
  CAMK2B group -> MAPK3/MAPK1 (indirect effect)
  MAPK3/MAPK1 -> CREB1 group (CREB1, ATF4, CREB3L4, CREB3L2, CREB3, CREB3L3, CREB3L1, CREB5) (indirect effect)
  CHRNA4 group -> JAK2
  JAK2 -> PIK3CB group

[Genes]
  CHAT (138087725): choline O-acetyltransferase [K00623; EC 2.3.1.6]
  PIK3CB (138077632): phosphatidylinositol-4,5-bisphosphate 3-kinase catalytic subunit alpha/beta/delta [K00922; EC 2.7.1.153]
  PIK3CA (138078664): phosphatidylinositol-4,5-bisphosphate 3-kinase catalytic subunit alpha/beta/delta [K00922; EC 2.7.1.153]
  PIK3CD (138090579): phosphatidylinositol-4,5-bisphosphate 3-kinase catalytic subunit alpha/beta/delta [K00922; EC 2.7.1.153]
  ACHE (138076926): acetylcholinesterase [K01049; EC 3.1.1.7]
  BCL2 (138097671): apoptosis regulator Bcl-2 [K02161]
  PIK3R3 (138072990): phosphoinositide-3-kinase regulatory subunit alpha/beta/delta [K02649]
  PIK3R2 (138085299): phosphoinositide-3-kinase regulatory subunit alpha/beta/delta [K02649]
  PIK3R1 (138094606): phosphoinositide-3-kinase regulatory subunit alpha/beta/delta [K02649]
  PRKCA (138084383): classical protein kinase C alpha type [K02677; EC 2.7.11.13]
  HRAS (138083238): GTPase HRas [K02833]
  CHRM1 (138084233): muscarinic acetylcholine receptor M1 [K04129]
  CHRM2 (138080221): muscarinic acetylcholine receptor M2 [K04130]
  CHRM3 (138087524): muscarinic acetylcholine receptor M3 [K04131]
  CHRM4 (138093045): muscarinic acetylcholine receptor M4 [K04132]
  CHRM5 (138074195): muscarinic acetylcholine receptor M5 [K04133]
  CACNA1A (138086152): voltage-dependent calcium channel P/Q type alpha-1A [K04344]
  PRKACB (138071678): protein kinase A [K04345; EC 2.7.11.11]
  PRKACA (138085928): protein kinase A [K04345; EC 2.7.11.11]
  GNG12 (138072746): guanine nucleotide-binding protein G(I)/G(S)/G(O) subunit gamma-12 [K04347]
  GNG14 (138086535): guanine nucleotide-binding protein G(I)/G(S)/G(O) subunit gamma-12 [K04347]
  MAP2K1 (138071502): mitogen-activated protein kinase kinase 1 [K04368; EC 2.7.12.2]
  MAPK3 (138075362): mitogen-activated protein kinase 1/3 [K04371; EC 2.7.11.24]
  MAPK1 (138093481): mitogen-activated protein kinase 1/3 [K04371; EC 2.7.11.24]
  ATF4 (138078201): cyclic AMP-dependent transcription factor ATF-4 [K04374]
  FOS (138072770): proto-oncogene protein c-fos [K04379]
  JAK2 (138080867): Janus kinase 2 [K04447; EC 2.7.10.2]
  AKT3 (138090166): RAC serine/threonine-protein kinase [K04456; EC 2.7.11.1]
  AKT1 (138095368): RAC serine/threonine-protein kinase [K04456; EC 2.7.11.1]
  AKT2 (138095815): RAC serine/threonine-protein kinase [K04456; EC 2.7.11.1]
  CAMK2B (138080013): calcium/calmodulin-dependent protein kinase (CaM kinase) II [K04515; EC 2.7.11.17]
  CAMK2D (138082126): calcium/calmodulin-dependent protein kinase (CaM kinase) II [K04515; EC 2.7.11.17]
  CAMK2A (138086372): calcium/calmodulin-dependent protein kinase (CaM kinase) II [K04515; EC 2.7.11.17]
  CAMK2G (138087431): calcium/calmodulin-dependent protein kinase (CaM kinase) II [K04515; EC 2.7.11.17]
  GNAO1 (138097169): guanine nucleotide-binding protein G(o) subunit alpha [K04534]
  GNB1 (138090851): guanine nucleotide-binding protein G(I)/G(S)/G(T) subunit beta-1 [K04536]
  GNB2 (138075633): guanine nucleotide-binding protein G(I)/G(S)/G(T) subunit beta-2 [K04537]
  GNB5 (138072712): guanine nucleotide-binding protein subunit beta-5 [K04539]
  GNG3 (138084443): guanine nucleotide-binding protein G(I)/G(S)/G(O) subunit gamma-3 [K04540]
  GNG4 (138087619): guanine nucleotide-binding protein G(I)/G(S)/G(O) subunit gamma-4 [K04541]
  GNG5 (138073295): guanine nucleotide-binding protein G(I)/G(S)/G(O) subunit gamma-5 [K04542]
  GNG7 (138086419): guanine nucleotide-binding protein G(I)/G(S)/G(O) subunit gamma-7 [K04543]
  GNG8 (138097153): guanine nucleotide-binding protein G(I)/G(S)/G(O) subunit gamma-8 [K04544]
  GNG10 (138080834): guanine nucleotide-binding protein G(I)/G(S)/G(O) subunit gamma-10 [K04545]
  GNG11 (138079971): guanine nucleotide-binding protein G(I)/G(S)/G(O) subunit gamma-11 [K04546]
  GNG13 (138077111): guanine nucleotide-binding protein G(I)/G(S)/G(O) subunit gamma-13 [K04547]
  GNGT1 (138080145): guanine nucleotide-binding protein G(T) subunit gamma-T1 [K04548]
  GNGT2 (138084030): guanine nucleotide-binding protein G(I)/G(S)/G(O) subunit gamma-T2 [K04549]
  GNAI3 (138073185): guanine nucleotide-binding protein G(i) subunit alpha [K04630]
  GNAI1 (138080483): guanine nucleotide-binding protein G(i) subunit alpha [K04630]
  GNAI2 (138087294): guanine nucleotide-binding protein G(i) subunit alpha [K04630]
  GNAQ (138080830): guanine nucleotide-binding protein G(q) subunit alpha [K04634]
  GNA11 (138086072): guanine nucleotide-binding protein subunit alpha-11 [K04635]
  CHRNA3 (138094920): nicotinic acetylcholine receptor alpha-3 [K04805]
  CHRNA4 (138091370): nicotinic acetylcholine receptor alpha-4 [K04806]
  CHRNA6 (138078142): nicotinic acetylcholine receptor alpha-6 [K04808]
  138095305: nicotinic acetylcholine receptor alpha-7 [K04809]
  CHRNB2 (138073578): nicotinic acetylcholine receptor beta-2 [K04813]
  CHRNB4 (138095351): nicotinic acetylcholine receptor beta-4 [K04815]
  CACNA1B (138085189): voltage-dependent calcium channel N type alpha-1B [K04849]
  CACNA1C (138078794): voltage-dependent calcium channel L type alpha-1C [K04850]
  CACNA1D (138087199): voltage-dependent calcium channel L type alpha-1D [K04851]
  CACNA1F (138071510): voltage-dependent calcium channel L type alpha-1F [K04853]
  CACNA1S (138090121): voltage-dependent calcium channel L type alpha-1S [K04857]
  KCNQ1 (138083081): potassium voltage-gated channel KQT-like subfamily member 1 [K04926]
  KCNQ2 (138091304): potassium voltage-gated channel KQT-like subfamily member 2 [K04927]
  KCNQ3 (138088532): potassium voltage-gated channel KQT-like subfamily member 3 [K04928]
  KCNQ4 (138073113): potassium voltage-gated channel KQT-like subfamily member 4 [K04929]
  ITPR1 (138086972): inositol 1,4,5-triphosphate receptor type 1 [K04958]
  ITPR2 (138077868): inositol 1,4,5-triphosphate receptor type 2 [K04959]
  ITPR3 (138069408): inositol 1,4,5-triphosphate receptor type 3 [K04960]
  KCNJ2 (138084240): potassium inwardly-rectifying channel subfamily J member 2 [K04996]
  KCNJ3 (138076791): potassium inwardly-rectifying channel subfamily J member 3 [K04997]
  KCNJ6 (138085338): potassium inwardly-rectifying channel subfamily J member 6 [K05000]
  KCNJ12 (138084255): potassium inwardly-rectifying channel subfamily J member 12/18 [K05005]
  KCNJ14 (138096662): potassium inwardly-rectifying channel subfamily J member 14 [K05007]
  138088978: tyrosine-protein kinase Fyn [K05703; EC 2.7.10.2]
  FYN (138089802): tyrosine-protein kinase Fyn [K05703; EC 2.7.10.2]
  PLCB2 (138074402): phosphatidylinositol phospholipase C, beta [K05858; EC 3.1.4.11]
  PLCB3 (138082666): phosphatidylinositol phospholipase C, beta [K05858; EC 3.1.4.11]
  PLCB1 (138091567): phosphatidylinositol phospholipase C, beta [K05858; EC 3.1.4.11]
  PLCB4 (138091774): phosphatidylinositol phospholipase C, beta [K05858; EC 3.1.4.11]
  CAMK4 (138086529): calcium/calmodulin-dependent protein kinase IV [K05869; EC 2.7.11.17]
  CREB1 (138076473): cyclic AMP-responsive element-binding protein 1 [K05870]
  KRAS (138079170): GTPase KRas [K07827]
  NRAS (138070578): GTPase NRas [K07828]
  ADCY1 (138080288): adenylate cyclase 1 [K08041; EC 4.6.1.1]
  ADCY2 (138094475): adenylate cyclase 2 [K08042; EC 4.6.1.1]
  ADCY3 (138072909): adenylate cyclase 3 [K08043; EC 4.6.1.1]
  ADCY4 (138072361): adenylate cyclase 4 [K08044; EC 4.6.1.1]
  ADCY5 (138086099): adenylate cyclase 5 [K08045; EC 4.6.1.1]
  ADCY6 (138079008): adenylate cyclase 6 [K08046; EC 4.6.1.1]
  ADCY7 (138096291): adenylate cyclase 7 [K08047; EC 4.6.1.1]
  ADCY8 (138088430): adenylate cyclase 8 [K08048; EC 4.6.1.1]
  ADCY9 (138076827): adenylate cyclase 9 [K08049; EC 4.6.1.1]
  CREB5 (138079945): cyclic AMP-responsive element-binding protein 5 [K09047]
  CREB3L4 (138074071): cyclic AMP-responsive element-binding protein 3 [K09048]
  CREB3L2 (138080153): cyclic AMP-responsive element-binding protein 3 [K09048]
  CREB3 (138081377): cyclic AMP-responsive element-binding protein 3 [K09048]
  CREB3L3 (138085766): cyclic AMP-responsive element-binding protein 3 [K09048]
  CREB3L1 (138092475): cyclic AMP-responsive element-binding protein 3 [K09048]
  SLC5A7 (138088008): solute carrier family 5 (high affinity choline transporter), member 7 [K14387]
  SLC18A3 (138087830): MFS transporter, DHA1 family, solute carrier family 18 (vesicular acetylcholine transporter), member A3 [K14636]
  PRKCB (138077147): classical protein kinase C beta type [K19662; EC 2.7.11.13]
  PRKCG (138095850): classical protein kinase C gamma type [K19663; EC 2.7.11.13]
  PIK3CG (138080129): phosphatidylinositol-4,5-bisphosphate 3-kinase catalytic subunit gamma [K21289; EC 2.7.1.153]
  PIK3R5 (138083194): phosphoinositide-3-kinase regulatory subunit 5/6 [K21290]
  PIK3R6 (138083400): phosphoinositide-3-kinase regulatory subunit 5/6 [K21290]

This pathway is Cholinergic synapse - Capricornis sumatraensis (Sumatran serow).
KEGG pathway csum04725
Class: Organismal Systems > Nervous system

Acetylcholine (ACh) is a neurotransmitter widely distributed in the central (and also peripheral, autonomic and enteric) nervous system (CNS). In the CNS, ACh facilitates many functions, such as learning, memory, attention and motor control. When released in the synaptic cleft, ACh binds to two distinct types of receptors: Ionotropic nicotinic acetylcholine receptors (nAChR) and metabotropic muscarinic acetylcholine receptors (mAChRs). The activation of nAChR by ACh leads to the rapid influx of Na+ and Ca2+ and subsequent cellular depolarization. Activation of mAChRs is relatively slow (milliseconds to seconds) and, depending on the subtypes present (M1-M5), they directly alter cellular homeostasis of phospholipase C, inositol trisphosphate, cAMP, and free calcium. In the cleft, ACh may also be hydrolyzed by acetylcholinesterase (AChE) into choline and acetate. The choline derived from ACh hydrolysis is recovered by a presynaptic high-affinity choline transporter (CHT).
